UMP biosynthesis via de novo pathway in Deferribacter autotrophicus

Class: Pyrimidine metabolism. Proteins placed by automatic annotation (unreviewed entries).

Sub-pathway: (S)-dihydroorotate from bicarbonate
Step 1 of 3: carbamoyl-phosphate synthase (glutamine-hydrolyzing) (EC 6.3.5.5); glutaminase (EC 3.5.1.2). Genes: carA (FHQ18_07205, A0A5A8F2Z8)
  hydrogencarbonate + L-glutamine + 2 ATP + H2O = carbamoyl phosphate + L-glutamate + 2 ADP + phosphate + 2 H(+) [RHEA:18633]
  L-glutamine + H2O = L-glutamate + NH4(+) [RHEA:15889]
Step 1 of 3: carbamoyl-phosphate synthase (glutamine-hydrolyzing) (EC 6.3.5.5); carbamoyl-phosphate synthase (ammonia) (EC 6.3.4.16). Genes: carB (FHQ18_10340, A0A5A8F1Y1)
  hydrogencarbonate + L-glutamine + 2 ATP + H2O = carbamoyl phosphate + L-glutamate + 2 ADP + phosphate + 2 H(+) [RHEA:18633]
  hydrogencarbonate + NH4(+) + 2 ATP = carbamoyl phosphate + 2 ADP + phosphate + 2 H(+) [RHEA:18029]
Step 2 of 3: aspartate carbamoyltransferase (EC 2.1.3.2). Genes: pyrB (FHQ18_06775, A0A5A8F3K1)
  carbamoyl phosphate + L-aspartate = N-carbamoyl-L-aspartate + phosphate + H(+) [RHEA:20013]
Step 3 of 3: dihydroorotase (EC 3.5.2.3). Genes: pyrC (FHQ18_06770, A0A5A8F4V9)
  (S)-dihydroorotate + H2O = N-carbamoyl-L-aspartate + H(+) [RHEA:24296]

Sub-pathway: UMP from orotate
Step 1 of 2: orotate phosphoribosyltransferase (EC 2.4.2.10). Genes: pyrE (FHQ18_06480, A0A5A8F7D9)
  orotidine 5'-phosphate + diphosphate = orotate + 5-phospho-alpha-D-ribose 1-diphosphate [RHEA:10380]
Step 2 of 2: orotidine-5'-phosphate decarboxylase (EC 4.1.1.23). Genes: pyrF (FHQ18_06485, A0A5A8F7U6)
  orotidine 5'-phosphate + H(+) = UMP + CO2 [RHEA:11596]

Not placed at a step:
Member. Genes: pyrD (FHQ18_10330, A0A5A8F282)
  (S)-dihydroorotate + A = orotate + AH2 [RHEA:18073]
Other members. Genes: pyrK (FHQ18_10335, A0A5A8F0C5), FHQ18_11165 (A0A5A8F159)
